XMP biosynthesis via salvage pathway in Siculibacillus lacustris

Class: Purine metabolism. Proteins placed by automatic annotation (unreviewed entries).

Sub-pathway: XMP from xanthine
Step 1 of 1: xanthine phosphoribosyltransferase (EC 2.4.2.22); hypoxanthine phosphoribosyltransferase (EC 2.4.2.8). Genes: gpt (EYW49_19340, A0A4V2KSQ9)
  XMP + diphosphate = xanthine + 5-phospho-alpha-D-ribose 1-diphosphate [RHEA:10800]
  IMP + diphosphate = hypoxanthine + 5-phospho-alpha-D-ribose 1-diphosphate [RHEA:17973]
  GMP + diphosphate = guanine + 5-phospho-alpha-D-ribose 1-diphosphate [RHEA:25424]
